Oxidative phosphorylation - Paenibacillus nuruki
KEGG pathway pnk00190
Organism: Paenibacillus nuruki (Prokaryotes > Bacteria > Bacilli > Paenibacillus)
Genes are placed on KEGG's reference pathway by orthology. The organism may not use every step.
Class: Metabolism > Energy metabolism

## Reactions
- Succinate + Quinone => Fumarate + Hydroquinone. Quinone + Succinate <=> Hydroquinone + Fumarate (R02164, EC 1.3.5.1). Catalysed by succinate dehydrogenase flavoprotein subunit: sdhA (AASFL403_01215); succinate dehydrogenase iron-sulfur subunit: sdhB (AASFL403_01220); succinate dehydrogenase cytochrome b subunit: AASFL403_01210.

## Other genes on the map
- AASFL403_01150: NADH dehydrogenase [K03885; EC 1.6.5.9]
- cyoE (AASFL403_00965): heme o synthase [K02257; EC 2.5.1.141]
- cyoE (AASFL403_07485): heme o synthase [K02257; EC 2.5.1.141]
- cyoD (AASFL403_00340): cytochrome o ubiquinol oxidase subunit IV [K02300]
- AASFL403_12635: Cytochrome-c oxidase [K02275; EC 7.1.1.9]
- AASFL403_01050: Heme
- AASFL403_00330: Menaquinol oxidase (H(+)-transporting) [K02827; EC 7.1.1.5]
- cyoC (AASFL403_00335): cytochrome o ubiquinol oxidase subunit III [K02299]
- qoxA (AASFL403_00325): cytochrome aa3 quinol oxidase subunit II [K02297; EC 7.1.1.3]
- AASFL403_05435: Putative cytochrome bd menaquinol oxidase subunit [K00425; EC 7.1.1.7]
- AASFL403_05440: Putative cytochrome bd menaquinol oxidase subunit II [K00426; EC 7.1.1.7]
- atpA (AASFL403_21670): F0F1 ATP synthase subunit alpha [K02111; EC 7.1.2.2, 7.2.2.1]
- atpD (AASFL403_21680): F0F1 ATP synthase subunit beta [K02112; EC 7.1.2.2, 7.2.2.1]
- atpG (AASFL403_21675): ATP synthase F1 subunit gamma [K02115]
- AASFL403_21665: F0F1 ATP synthase subunit delta [K02113]
- AASFL403_21685: F0F1 ATP synthase subunit epsilon [K02114]
- atpB (AASFL403_21650): F0F1 ATP synthase subunit [K02108]
- atpF (AASFL403_21660): F0F1 ATP synthase subunit [K02109]
- atpE (AASFL403_21655): F0F1 ATP synthase subunit [K02110]

## Modules complete in this genome
- F-type ATPase, prokaryotes and chloroplasts (M00157)
